EMBL GEMs Desulfosarcina cetonica JCM 12296: Alanine and Aspartate Metabolism
Organism: Desulfosarcina cetonica JCM 12296
6 reactions and 13 genes.
The model file names no subsystems; reactions are grouped by the subsystem or pathway that their identifiers have in BiGG, VMH, KEGG or MetaCyc, so a group may be only a fragment of its pathway.

- L-Alanine ⇌ D-Alanine in the cytosol. Alanine racemase (EC 5.1.1.1), encoded by WP_054690475.1.
- D-Alanine + FAD + H2O → FADH2 + Ammonium + Pyruvate in the cytosol. D-Amino acid dehydrogenase (EC 1.4.99.1), encoded by WP_083456509.1.
- 2-Oxoglutarate + L-Alanine ⇌ L-Glutamate + Pyruvate in the cytosol. L-alanine transaminase (EC 2.6.1.2), encoded by WP_054688680.1 or WP_054689168.1 or WP_054690563.1.
- 2-Oxoglutarate + L-Aspartate ⇌ L-Glutamate + Oxaloacetate in the cytosol. Aspartate transaminase (EC 2.6.1.1), encoded by WP_054688680.1 or WP_054689184.1 or WP_054691419.1 or WP_054698959.1 or WP_083456256.1.
- L-Aspartate + ATP + L-Glutamine + H2O → AMP + L-Asparagine + L-Glutamate + H+ + Diphosphate in the cytosol. Asparagine synthase (glutamine-hydrolysing) (EC 6.3.5.4), encoded by WP_054689174.1 or WP_054690145.1 or WP_083455756.1.
- L-Aspartate → Fumarate + Ammonium in the cytosol. L-aspartase (EC 4.3.1.1), encoded by WP_054691533.1.

Genes: WP_054690475.1, WP_054688680.1, WP_054689168.1, WP_054690563.1, WP_054689174.1, WP_054690145.1, WP_083455756.1, WP_054691533.1, WP_054689184.1, WP_054691419.1, WP_054698959.1, WP_083456256.1, WP_083456509.1